# Carbon fixation pathways in prokaryotes - Achromobacter pestifer
KEGG pathway apes00720
Organism: Achromobacter pestifer (Prokaryotes > Bacteria > Betaproteobacteria > Achromobacter)
The steps and any description are KEGG's general ones. This genome's genes are matched to them by orthology.
Class: Metabolism > Energy metabolism

Phosphate acetyltransferase-acetate kinase pathway, acetyl-CoA => acetate (module M00579, complete in this genome)
1. Acetyl-CoA <=> Acetyl phosphate. Acetyl-CoA + Orthophosphate <=> CoA + Acetyl phosphate (R00230, EC 2.3.1.8). Catalysed by phosphate acetyltransferase: FOC84_20430, FOC84_31375.
2. Acetyl phosphate <=> Acetate. ATP + Acetate <=> ADP + Acetyl phosphate (R00315, EC 2.7.2.1). Catalysed by acetate kinase: FOC84_20425.

Reductive citrate cycle (Arnon-Buchanan cycle) (module M00173, partly present)
1. Acetyl-CoA => Pyruvate. Reaction R01196 or R10866. No gene is listed for this step.
2. Pyruvate => Phosphoenolpyruvate. ATP + Pyruvate + H2O <=> AMP + Phosphoenolpyruvate + Orthophosphate (R00199, EC 2.7.9.2). Catalysed by pyruvate, water dikinase: ppsA (FOC84_31690).
3. Phosphoenolpyruvate => Oxaloacetate. Orthophosphate + Oxaloacetate <=> H2O + Phosphoenolpyruvate + CO2 (R00345, EC 4.1.1.31). Catalysed by phosphoenolpyruvate carboxylase: ppc (FOC84_15725).
4. Oxaloacetate => (S)-Malate. (S)-Malate + NAD+ <=> Oxaloacetate + NADH + H+ (R00342, EC 1.1.1.37). Catalysed by malate dehydrogenase: FOC84_04460.
5. (S)-Malate <=> Fumarate. (S)-Malate <=> Fumarate + H2O (R01082, EC 4.2.1.2). Catalysed by fumarate hydratase, class I: FOC84_07955, FOC84_32610; fumarate hydratase, class II: fumC (FOC84_07810).
6. Fumarate <=> Succinate. Quinone + Succinate <=> Hydroquinone + Fumarate (R02164, EC 1.3.5.1). Catalysed by succinate dehydrogenase flavoprotein subunit: FOC84_04440; succinate dehydrogenase iron-sulfur subunit: FOC84_04435; succinate dehydrogenase cytochrome b subunit: sdhC (FOC84_04450); succinate dehydrogenase membrane anchor subunit: sdhD (FOC84_04445); succinate dehydrogenase flavoprotein subunit: FOC84_07135; succinate dehydrogenase iron-sulfur subunit: FOC84_07150; succinate dehydrogenase subunit C: FOC84_07145; succinate dehydrogenase subunit D: FOC84_07140.
7. Succinate => Succinyl-CoA. ATP + Succinate + CoA <=> ADP + Orthophosphate + Succinyl-CoA (R00405, EC 6.2.1.5). Catalysed by succinyl-CoA synthetase alpha subunit: sucD (FOC84_03180); succinyl-CoA synthetase beta subunit: sucC (FOC84_03185).
8. Succinyl-CoA => 2-Oxoglutarate. Reaction R01197. No gene is listed for this step.
9. 2-Oxoglutarate => Isocitrate. Isocitrate + NADP+ <=> 2-Oxoglutarate + CO2 + NADPH + H+ (R00267, EC 1.1.1.42). Catalysed by isocitrate dehydrogenase: icd (FOC84_06945), FOC84_30270.
10. Isocitrate => cis-Aconitate. Isocitrate <=> cis-Aconitate + H2O (R01900, EC 4.2.1.3). Catalysed by aconitate hydratase 2 / 2-methylisocitrate dehydratase: acnB (FOC84_23760); aconitate hydratase A / 2-methylisocitrate dehydratase: acnA (FOC84_15380), acnA (FOC84_19410), acnA (FOC84_23685).
11. cis-Aconitate => Citrate. Citrate <=> cis-Aconitate + H2O (R01325, EC 4.2.1.3). Catalysed by aconitate hydratase 2 / 2-methylisocitrate dehydratase: acnB; aconitate hydratase A / 2-methylisocitrate dehydratase: acnA.
12. Citrate => (3S)-Citryl-CoA. Reaction R01322. No gene is listed for this step.
13. (3S)-Citryl-CoA => Oxaloacetate + Acetyl-CoA. Reaction R00354. No gene is listed for this step.

Further reactions
* Acetyl-CoA => Malonyl-CoA. ATP + Acetyl-CoA + HCO3- <=> ADP + Orthophosphate + Malonyl-CoA (R00742, EC 6.4.1.2). Catalysed by acetyl-CoA carboxylase, biotin carboxylase subunit: FOC84_01930, FOC84_05125, accC (FOC84_09395), FOC84_21420; acetyl-CoA carboxylase carboxyl transferase subunit alpha: FOC84_23130; acetyl-CoA carboxylase carboxyl transferase subunit beta: FOC84_04945; acetyl-CoA carboxylase biotin carboxyl carrier protein: FOC84_09400, FOC84_21425.
* L-Malyl-CoA <=> Acetyl-CoA + Glyoxylate (R00473, EC 4.1.3.24). Catalysed by malyl-CoA/(S)-citramalyl-CoA lyase: FOC84_30065.
* Propanoyl-CoA => L-erythro-3-Methylmalyl-CoA. Propanoyl-CoA + Glyoxylate <=> L-erythro-3-Methylmalyl-CoA (R00934, EC 4.1.3.24). Catalysed by malyl-CoA/(S)-citramalyl-CoA lyase: FOC84_30065.
* (3S)-Citramalyl-CoA <=> Acetyl-CoA + Pyruvate (R00237, EC 4.1.3.25). Catalysed by malyl-CoA/(S)-citramalyl-CoA lyase: FOC84_30065.
* Acetoacetyl-CoA => Acetyl-CoA. 2 Acetyl-CoA <=> CoA + Acetoacetyl-CoA (R00238, EC 2.3.1.9). Catalysed by acetyl-CoA C-acetyltransferase: FOC84_12240, FOC84_21315, FOC84_22040, FOC84_22105, FOC84_22145, FOC84_23375, FOC84_23790.
* 10-Formyltetrahydrofolate => 5,10-Methenyltetrahydrofolate. 5,10-Methenyltetrahydrofolate + H2O <=> 10-Formyltetrahydrofolate + H+ (R01655, EC 3.5.4.9). Catalysed by methylenetetrahydrofolate dehydrogenase (NADP+) / methenyltetrahydrofolate cyclohydrolase: folD (FOC84_32205).
* 5,10-Methenyltetrahydrofolate => 5,10-Methylenetetrahydrofolate. 5,10-Methylenetetrahydrofolate + NADP+ <=> 5,10-Methenyltetrahydrofolate + NADPH (R01220, EC 1.5.1.5). Catalysed by methylenetetrahydrofolate dehydrogenase (NADP+) / methenyltetrahydrofolate cyclohydrolase: folD.
* 5,10-Methylenetetrahydrofolate => 5-Methyltetrahydrofolate. 5-Methyltetrahydrofolate + NAD+ <=> 5,10-Methylenetetrahydrofolate + NADH + H+ (R07168, EC 1.5.1.54). Catalysed by methylenetetrahydrofolate reductase (NADH): metF (FOC84_14060).
* Acetate => Acetyl-CoA. ATP + Acetate + CoA <=> AMP + Diphosphate + Acetyl-CoA (R00235, EC 6.2.1.1). Catalysed by acetyl-CoA synthetase: FOC84_00850, FOC84_04510, acs (FOC84_04685).

Modules complete in this genome
* Phosphate acetyltransferase-acetate kinase pathway, acetyl-CoA => acetate (M00579)
